Organism: Thomasclavelia ramosa FDAARGOS 1105, genome GCF_016728785.1 (Erysipelotrichia); 7 of 46 orthologous groups of one pathway present.

- Cas3, CRISPR-Cas type I system-associated endonuclease/helicase Cas3 (COG1203): I6I62_RS06790 (WP_118249266.1, 835 aa)
- Cas2, CRISPR/Cas system-associated endoribonuclease Cas2 (COG1343): I6I62_RS06775 (WP_003538016.1, 95 aa)
- Cas4, CRISPR/Cas system-associated exonuclease Cas4, RecB family (COG1468): I6I62_RS06785 (WP_227158767.1, 164 aa)
- Cas1, CRISPR-Cas system-associated integrase Cas1 (COG1518): I6I62_RS06780 (WP_008793029.1, 332 aa)
- Cas6, CRISPR/Cas system endoribonuclease Cas6, RAMP superfamily (COG1583): I6I62_RS06810 (WP_008793023.1, 230 aa)
- Cas5, CRISPR/Cas system-associated protein Cas5, RAMP superfamily (COG1688): I6I62_RS06795 (WP_008793026.1, 233 aa)
- Cas7, CRISPR-Cas system type I effector complex subunit Cas7,  RAMP superfamily (COG3649): I6I62_RS06800 (WP_009300752.1, 311 aa)
Not found in this genome: Csm5 (COG1332), Cmr4 (COG1336), Csm3 (COG1337), Cas10 (COG1353), Cmr1 (COG1367), Csm2 (COG1421), Csx1 (COG1517), Csm4 (COG1567), Cmr6 (COG1604), Cmr3 (COG1769), Cas7 (COG1857), Cas3 (COG2254), Cmr5 (COG3337), Csa3 (COG3415), Cas9 (COG3513), Csm6 (COG4006), Cas4 (COG4343), Cas6a (COG5551), Cas10d (COG5930), Cas12a (COG5931), Cas3f (COG5932), Cas5f (COG5933), Cas6e (COG5934), Cas6f (COG5935), Cas7f (COG5936), Cas8a4 (COG5937), Cas8b1 (COG5938), Cas8b2 (COG5939), Cas8b3 (COG5940), Cas8c (COG5941), Cas8e (COG5942), Cas8f (COG5943), Cas8g1 (COG5944), Csb1gr7 (COG5945), Csb5gr5 (COG5946), Csc1gr5 (COG5947), Csc2gr7 (COG5948), Cse2gr11 (COG5949), Csx10gr5 (COG5950)

Pathway or system: CRISPR-Cas system.
